Coenzyme metabolism > tetrapyrrol biosynthesis > heme biosynthesis and modification
Sequoiadendron giganteum, MapMan bin assignment (PLAZA 5.0)

Identifier: 7.12.5
Parent bin: Coenzyme metabolism > tetrapyrrol biosynthesis
Child terms with annotated genes: Coenzyme metabolism > tetrapyrrol biosynthesis > heme biosynthesis and modification > ferrochelatase (3); Coenzyme metabolism > tetrapyrrol biosynthesis > heme biosynthesis and modification > heme oxygenase (2); Coenzyme metabolism > tetrapyrrol biosynthesis > heme biosynthesis and modification > phytochromobilin synthase (1)

Coenzyme metabolism > tetrapyrrol biosynthesis > heme biosynthesis and modification > ferrochelatase (3):
SEGI_07753, SEGI_25012, SEGI_30429

Coenzyme metabolism > tetrapyrrol biosynthesis > heme biosynthesis and modification > heme oxygenase (2):
SEGI_19091, SEGI_39535

Coenzyme metabolism > tetrapyrrol biosynthesis > heme biosynthesis and modification > phytochromobilin synthase (1):
SEGI_10447
